Proline degradation in Lawsonella clevelandensis X1698

Genome GCF_001281505.1 (Actinomycetota); 1 of 2 orthologous groups present.

- AdhE, Succinate-semialdehyde dehydrogenase (COG1012; EC 1.2.1.16): AL705_RS04395 (WP_053961979.1, 519 aa)
Not found in this genome: PutA (COG0506)
